Organism: Bradyrhizobium archetypum. Proteins placed by automatic annotation (unreviewed entries).

Other members. Genes: HCN50_31605 (A0A7Y4HCF0)

Pathway: S-adenosyl-L-methionine biosynthesis (amino-acid biosynthesis) in Bradyrhizobium archetypum.
